IMP biosynthesis via salvage pathway in Caloramator proteoclasticus DSM 10124

Class: Purine metabolism. Proteins placed by automatic annotation (unreviewed entries).

Sub-pathway: IMP from hypoxanthine
Step 1 of 1: hypoxanthine phosphoribosyltransferase (EC 2.4.2.8). Genes: SAMN02746091_01800 (A0A1M4Z1B5)
  IMP + diphosphate = hypoxanthine + 5-phospho-alpha-D-ribose 1-diphosphate [RHEA:17973]
  GMP + diphosphate = guanine + 5-phospho-alpha-D-ribose 1-diphosphate [RHEA:25424]
Step 1 of 1: hypoxanthine phosphoribosyltransferase (EC 2.4.2.8). Genes: SAMN02746091_01710 (A0A1M4YN74)
  GMP + diphosphate = guanine + 5-phospho-alpha-D-ribose 1-diphosphate [RHEA:25424]
  IMP + diphosphate = hypoxanthine + 5-phospho-alpha-D-ribose 1-diphosphate [RHEA:17973]
